Organism: Phytohabitans houttuyneae. Proteins placed by automatic annotation (unreviewed entries).

Sub-pathway: (S)-ureidoglycolate from allantoate (aminidohydrolase route)
Step 1 of 1: allantoicase (EC 3.5.3.4). Genes: alc (Phou_101790, A0A6V8KUL2)
  allantoate + H2O = (S)-ureidoglycolate + urea [RHEA:11016]

Pathway: (S)-allantoin degradation (nitrogen metabolism) in Phytohabitans houttuyneae.
